Capsule polysaccharide biosynthesis in Mycobacterium shinjukuense

Class: Capsule biogenesis. Proteins placed by automatic annotation (unreviewed entries).

Member: glucose-1-phosphate adenylyltransferase (EC 2.7.7.27). Genes: glgC (MSHI_04210, A0A7I7MK40)
  alpha-D-glucose 1-phosphate + ATP + H(+) = ADP-alpha-D-glucose + diphosphate [RHEA:12120]
